Organism: Oceaniradius stylonematis. Proteins placed by automatic annotation (unreviewed entries).

Sub-pathway: L-glutamate 5-semialdehyde from L-glutamate
Step 1 of 2: glutamate 5-kinase (EC 2.7.2.11). Genes: proB (DEM25_006185, A0A3A8AL48)
  L-glutamate + ATP = L-glutamyl 5-phosphate + ADP [RHEA:14877]
Step 2 of 2: glutamate-5-semialdehyde dehydrogenase (EC 1.2.1.41). Genes: proA (DEM25_006180, A0A3A8ANA2)
  L-glutamate 5-semialdehyde + phosphate + NADP(+) = L-glutamyl 5-phosphate + NADPH + H(+) [RHEA:19541]

Sub-pathway: L-proline from L-glutamate 5-semialdehyde
Step 1 of 1: pyrroline-5-carboxylate reductase (EC 1.5.1.2). Genes: proC (DEM25_004245, A0A3A8ACK8)
  L-proline + NAD(+) = (S)-1-pyrroline-5-carboxylate + NADH + 2 H(+) [RHEA:14105]
  L-proline + NADP(+) = (S)-1-pyrroline-5-carboxylate + NADPH + 2 H(+) [RHEA:14109]

Pathway: L-proline biosynthesis (amino-acid biosynthesis) in Oceaniradius stylonematis.
